L-proline degradation into L-glutamate in Roseicyclus mahoneyensis

Class: Amino-acid degradation. Proteins placed by automatic annotation (unreviewed entries).

Sub-pathway: L-glutamate from L-proline
Step 2 of 2: L-glutamate gamma-semialdehyde dehydrogenase (EC 1.2.1.88); proline dehydrogenase (EC 1.5.5.2). Genes: C7455_101641 (A0A316GRG1)
  L-glutamate 5-semialdehyde + NAD(+) + H2O = L-glutamate + NADH + 2 H(+) [RHEA:30235]
  L-proline + a quinone = (S)-1-pyrroline-5-carboxylate + a quinol + H(+) [RHEA:23784]
